# Glycolysis / Gluconeogenesis - Streptomyces cinnabarinus
KEGG pathway scir00010
Organism: Streptomyces cinnabarinus (Prokaryotes > Bacteria > Actinomycetota > Streptomyces)
The steps and any description are KEGG's general ones. This genome's genes are matched to them by orthology.
Class: Metabolism > Carbohydrate metabolism

Glycolysis is the process of converting glucose into pyruvate and generating small amounts of ATP (energy) and NADH (reducing power). It is a central pathway that produces important precursor metabolites: six-carbon compounds of glucose-6P and fructose-6P and three-carbon compounds of glycerone-P, glyceraldehyde-3P, glycerate-3P, phosphoenolpyruvate, and pyruvate. Acetyl-CoA, another important precursor metabolite, is produced by oxidative decarboxylation of pyruvate. When the enzyme genes of this pathway are examined in completely sequenced genomes, the reaction steps of three-carbon compounds from glycerone-P to pyruvate form a conserved core module, which is found in almost all organisms and which sometimes contains operon structures in bacterial genomes. Gluconeogenesis is a synthesis pathway of glucose from noncarbohydrate precursors. It is essentially a reversal of glycolysis with minor variations of alternative paths.

Glycolysis (Embden-Meyerhof pathway), glucose => pyruvate (module M00001, complete in this genome):
1) alpha-D-Glucose => alpha-D-Glucose 6-phosphate. ATP + alpha-D-Glucose <=> ADP + alpha-D-Glucose 6-phosphate (R01786, EC 2.7.1.2). Catalysed by glucokinase: STRCI_000841, STRCI_002341, STRCI_003773, STRCI_006521. Alternatively: Polyphosphate + alpha-D-Glucose <=> Polyphosphate + alpha-D-Glucose 6-phosphate (R02189, EC 2.7.1.63). Catalysed by polyphosphate glucokinase: STRCI_005255.
2) alpha-D-Glucose 6-phosphate <=> D-Fructose 6-phosphate (R13199, EC 5.3.1.9). Catalysed by glucose-6-phosphate isomerase: pgi (STRCI_002101), pgi (STRCI_006741).
3) D-Fructose 6-phosphate => D-Fructose 1,6-bisphosphate. ATP + D-Fructose 6-phosphate <=> ADP + D-Fructose 1,6-bisphosphate (R00756, EC 2.7.1.11). Catalysed by ATP-dependent phosphofructokinase / diphosphate-dependent phosphofructokinase: STRCI_001138, STRCI_002332, STRCI_005587.
4) D-Fructose 1,6-bisphosphate <=> Glycerone phosphate + D-Glyceraldehyde 3-phosphate (R01068, EC 4.1.2.13). Catalysed by fructose-bisphosphate aldolase, class II: STRCI_000780, fbaA (STRCI_004386).
5) Glycerone phosphate <=> D-Glyceraldehyde 3-phosphate. D-Glyceraldehyde 3-phosphate <=> Glycerone phosphate (R01015, EC 5.3.1.1). Catalysed by triosephosphate isomerase (TIM): tpiA (STRCI_002105).
6) D-Glyceraldehyde 3-phosphate <=> 3-Phospho-D-glyceroyl phosphate. D-Glyceraldehyde 3-phosphate + Orthophosphate + NAD+ <=> 3-Phospho-D-glyceroyl phosphate + NADH + H+ (R01061, EC 1.2.1.12). Catalysed by glyceraldehyde 3-phosphate dehydrogenase (phosphorylating): gap (STRCI_000152), gap (STRCI_002107), STRCI_007658, gap (STRCI_007955).
7) 3-Phospho-D-glyceroyl phosphate <=> 3-Phospho-D-glycerate. ATP + 3-Phospho-D-glycerate <=> ADP + 3-Phospho-D-glyceroyl phosphate (R01512, EC 2.7.2.3). Catalysed by phosphoglycerate kinase: STRCI_002106.
8) 3-Phospho-D-glycerate <=> 2-Phospho-D-glycerate. 2-Phospho-D-glycerate <=> 3-Phospho-D-glycerate (R01518, EC 5.4.2.11). Catalysed by 2,3-bisphosphoglycerate-dependent phosphoglycerate mutase: STRCI_003817.
9) 2-Phospho-D-glycerate <=> Phosphoenolpyruvate. 2-Phospho-D-glycerate <=> Phosphoenolpyruvate + H2O (R00658, EC 4.2.1.11). Catalysed by enolase 1/2/3: eno (STRCI_003457), eno (STRCI_007819).
10) Phosphoenolpyruvate => Pyruvate. ATP + Pyruvate <=> ADP + Phosphoenolpyruvate (R00200, EC 2.7.1.40). Catalysed by pyruvate kinase: pyk (STRCI_002198), pyk (STRCI_005584).

Gluconeogenesis, oxaloacetate => fructose-6P (module M00003, complete in this genome):
1) Oxaloacetate => Phosphoenolpyruvate. GTP + Oxaloacetate <=> GDP + Phosphoenolpyruvate + CO2 (R00431, EC 4.1.1.32). Catalysed by phosphoenolpyruvate carboxykinase (GTP): STRCI_005159. Alternatively: ITP + Oxaloacetate <=> IDP + Phosphoenolpyruvate + CO2 (R00726, EC 4.1.1.32). Catalysed by phosphoenolpyruvate carboxykinase (GTP): STRCI_005159.
2) Phosphoenolpyruvate <=> 2-Phospho-D-glycerate. Reaction R00658 (eno), as in step 9 of module M00001.
3) 2-Phospho-D-glycerate <=> 3-Phospho-D-glycerate. Reaction R01518 (STRCI_003817), as in step 8 of module M00001.
4) 3-Phospho-D-glycerate <=> 3-Phospho-D-glyceroyl phosphate. Reaction R01512 (STRCI_002106), as in step 7 of module M00001.
5) 3-Phospho-D-glyceroyl phosphate <=> D-Glyceraldehyde 3-phosphate. Reaction R01061 (gap, STRCI_007658), as in step 6 of module M00001.
6) D-Glyceraldehyde 3-phosphate <=> Glycerone phosphate. Reaction R01015 (tpiA), as in step 5 of module M00001.
7) Glycerone phosphate + D-Glyceraldehyde 3-phosphate <=> D-Fructose 1,6-bisphosphate. Reaction R01068 (STRCI_000780, fbaA), as in step 4 of module M00001.
8) D-Fructose 1,6-bisphosphate => D-Fructose 6-phosphate. D-Fructose 1,6-bisphosphate + H2O <=> D-Fructose 6-phosphate + Orthophosphate (R00762, EC 3.1.3.11). Catalysed by fructose-1,6-bisphosphatase II: glpX (STRCI_005249).

Pyruvate oxidation, pyruvate => acetyl-CoA (module M00307, complete in this genome):
1) Pyruvate + Thiamin diphosphate => 2-(alpha-Hydroxyethyl)thiamine diphosphate. Pyruvate + Thiamin diphosphate <=> 2-(alpha-Hydroxyethyl)thiamine diphosphate + CO2 (R00014, EC 1.2.4.1). Catalysed by pyruvate dehydrogenase E1 component: aceE (STRCI_002402), aceE (STRCI_002618).
2) 2-(alpha-Hydroxyethyl)thiamine diphosphate + Enzyme N6-(lipoyl)lysine <=> [Dihydrolipoyllysine-residue acetyltransferase] S-acetyldihydrolipoyllysine + Thiamin diphosphate (R03270, EC 1.2.4.1). Catalysed by pyruvate dehydrogenase E1 component: aceE.
3) [Dihydrolipoyllysine-residue acetyltransferase] S-acetyldihydrolipoyllysine <=> Acetyl-CoA + Enzyme N6-(dihydrolipoyl)lysine. Acetyl-CoA + Enzyme N6-(dihydrolipoyl)lysine <=> CoA + [Dihydrolipoyllysine-residue acetyltransferase] S-acetyldihydrolipoyllysine (R02569, EC 2.3.1.12). Catalysed by pyruvate dehydrogenase E2 component (dihydrolipoyllysine-residue acetyltransferase): sucB (STRCI_002400).
* Alternative to steps 1-3: Pyruvate => Acetyl-CoA. Pyruvate + CoA + NAD+ <=> Acetyl-CoA + CO2 + NADH + H+ (R00209, EC 1.2.1.104). Catalysed by pyruvate dehydrogenase E1 component: aceE; dihydrolipoyl dehydrogenase: lpdA (STRCI_002399), lpdA (STRCI_007437); pyruvate dehydrogenase E2 component (dihydrolipoyllysine-residue acetyltransferase): sucB. Alternatively: 2 Reduced ferredoxin + Acetyl-CoA + CO2 + 2 H+ <=> 2 Oxidized ferredoxin + Pyruvate + CoA (R01196, EC 1.2.7.11). Catalysed by 2-oxoglutarate/2-oxoacid ferredoxin oxidoreductase subunit alpha: STRCI_002993, STRCI_004785, STRCI_006120; 2-oxoglutarate/2-oxoacid ferredoxin oxidoreductase subunit beta: STRCI_002992, STRCI_004784, STRCI_006119.
4) Enzyme N6-(dihydrolipoyl)lysine <=> Enzyme N6-(lipoyl)lysine. Enzyme N6-(dihydrolipoyl)lysine + NAD+ <=> Enzyme N6-(lipoyl)lysine + NADH + H+ (R07618, EC 1.8.1.4). Catalysed by dihydrolipoyl dehydrogenase: lpdA.

Further reactions:
* alpha-D-Glucose <=> beta-D-Glucose (R01602, EC 5.1.3.3). Catalysed by aldose 1-epimerase: STRCI_002637, STRCI_002658, STRCI_004384.
* beta-D-Glucose => beta-D-Glucose 6-phosphate. ATP + beta-D-Glucose <=> ADP + beta-D-Glucose 6-phosphate (R01600, EC 2.7.1.2). Catalysed by glucokinase: STRCI_000841, STRCI_002341, STRCI_003773, STRCI_006521.
* beta-D-Glucose => beta-D-Glucose 6-phosphate. Polyphosphate + beta-D-Glucose <=> Polyphosphate + beta-D-Glucose 6-phosphate (R02187, EC 2.7.1.63). Catalysed by polyphosphate glucokinase: STRCI_005255.
* alpha-D-Glucose 6-phosphate <=> beta-D-Glucose 6-phosphate (R02739, EC 5.3.1.9). Catalysed by glucose-6-phosphate isomerase: pgi.
* alpha-D-Glucose 6-phosphate <=> beta-D-Fructose 6-phosphate (R02740, EC 5.3.1.9). Catalysed by glucose-6-phosphate isomerase: pgi.
* D-Fructose 6-phosphate <=> D-Fructose 1,6-bisphosphate. Diphosphate + D-Fructose 6-phosphate <=> Orthophosphate + D-Fructose 1,6-bisphosphate (R00764, EC 2.7.1.90). Catalysed by ATP-dependent phosphofructokinase / diphosphate-dependent phosphofructokinase: STRCI_001138, STRCI_002332, STRCI_005587.
* Pyruvate <=> Phosphoenolpyruvate. ATP + Pyruvate + Orthophosphate <=> AMP + Phosphoenolpyruvate + Diphosphate (R00206, EC 2.7.9.1). Catalysed by pyruvate, orthophosphate dikinase: ppdK (STRCI_000522), ppdK (STRCI_002758).
* Acetyl-CoA => Acetate. ATP + Acetate + CoA <=> ADP + Acetyl-CoA + Orthophosphate (R00229, EC 6.2.1.13). Catalysed by acetate---CoA ligase (ADP-forming): STRCI_003661, STRCI_008072.
* Acetate => Acetyl-CoA. ATP + Acetate + CoA <=> AMP + Diphosphate + Acetyl-CoA (R00235, EC 6.2.1.1). Catalysed by acetyl-CoA synthetase: acs (STRCI_004460), STRCI_006449, STRCI_007122, STRCI_007922.
* Acetaldehyde <=> Acetate. Acetaldehyde + NAD+ + H2O <=> Acetate + NADH + H+ (R00710, EC 1.2.1.3). Catalysed by aldehyde dehydrogenase (NAD+): STRCI_000463, STRCI_001788, STRCI_002554, STRCI_004524, STRCI_005095, STRCI_008506.
* Acetaldehyde <=> Acetate. Acetaldehyde + NADP+ + H2O <=> Acetate + NADPH + H+ (R00711, EC 1.2.1.-). Catalysed by aldehyde dehydrogenase: STRCI_001034.
* (S)-Lactate <=> Pyruvate. (S)-Lactate + NAD+ <=> Pyruvate + NADH + H+ (R00703, EC 1.1.1.27). Catalysed by L-lactate dehydrogenase: STRCI_005826.
* Ethanol <=> Acetaldehyde. Ethanol + NADP+ <=> Acetaldehyde + NADPH + H+ (R00746, EC 1.1.1.2). Catalysed by alcohol dehydrogenase (NADP+): STRCI_005128.
* Ethanol <=> Acetaldehyde. Ethanol + NAD+ <=> Acetaldehyde + NADH + H+ (R00754, EC 1.1.1.1). Catalysed by alcohol dehydrogenase: STRCI_007691; S-(hydroxymethyl)glutathione dehydrogenase / alcohol dehydrogenase: STRCI_001787, STRCI_002532; acetaldehyde dehydrogenase / alcohol dehydrogenase: adhE (STRCI_007952); alcohol dehydrogenase, propanol-preferring: STRCI_000418, STRCI_000542.
* D-Glucose 1-phosphate <=> alpha-D-Glucose 6-phosphate (R00959, EC 5.4.2.2). Catalysed by phosphoglucomutase: pgm (STRCI_007218).
* D-Glucose => alpha-D-Glucose 6-phosphate. Protein N(pi)-phospho-L-histidine + D-Glucose <=> Protein histidine + alpha-D-Glucose 6-phosphate (R02738, EC 2.7.1.199). Catalysed by sugar PTS system EIIA component: STRCI_001423.
* Salicin => Salicin 6-phosphate. Protein N(pi)-phospho-L-histidine + Salicin <=> Protein histidine + Salicin 6-phosphate (R04394, EC 2.7.1.-). Catalysed by sugar PTS system EIIA component: STRCI_001423.
* Salicin 6-phosphate => beta-D-Glucose 6-phosphate. Salicin 6-phosphate + H2O <=> Salicyl alcohol + beta-D-Glucose 6-phosphate (R05134, EC 3.2.1.86). Catalysed by 6-phospho-beta-glucosidase: STRCI_002970, STRCI_006769.
* Arbutin => Arbutin 6-phosphate. Protein N(pi)-phospho-L-histidine + Arbutin <=> Protein histidine + Arbutin 6-phosphate (R05132, EC 2.7.1.-). Catalysed by sugar PTS system EIIA component: STRCI_001423.
* Arbutin 6-phosphate => beta-D-Glucose 6-phosphate. Arbutin 6-phosphate + H2O <=> Hydroquinone + beta-D-Glucose 6-phosphate (R05133, EC 3.2.1.86). Catalysed by 6-phospho-beta-glucosidase: STRCI_002970, STRCI_006769.

Modules complete in this genome:
* Glycolysis, core module involving three-carbon compounds (M00002)
* Gluconeogenesis, oxaloacetate => fructose-6P (M00003)
* Glycolysis (Embden-Meyerhof pathway), glucose => pyruvate (M00001)
* Pyruvate oxidation, pyruvate => acetyl-CoA (M00307)
